Organism: Thermothielavioides terrestris NRRL 8126. Proteins placed by automatic annotation (unreviewed entries).

Other members. Genes: THITE_2046339 (G2QYR9), THITE_2120695 (G2RDF5)

Pathway: N-glycan degradation (glycan metabolism) in Thermothielavioides terrestris NRRL 8126.
